One subsystem of EMBL GEMs Pelomonas puraquae CCUG 52769, a genome-scale metabolic model of Pelomonas puraquae CCUG 52769: 6 reactions and 4 genes.
The model file names no subsystems; reactions are grouped by the subsystem or pathway that their identifiers have in BiGG, VMH, KEGG or MetaCyc, so a group may be only a fragment of its pathway.

1. Acyl Carrier Protein Synthase, EC 3.6.1.-
   CoA + H2O -> 2 H+ + Pantetheine 4'-phosphate + Adenosine 3',5'-bisphosphate  (cytosol)
   Genes: WP_088481337.1

2. Hydroxymethylpyrimidine kinase (CTP)
   4-Amino-5-hydroxymethyl-2-methylpyrimidine + CTP -> 4-Amino-2-methyl-5-phosphomethylpyrimidine + CDP + H+  (cytosol)
   Genes: WP_088481233.1

3. Hydroxymethylpyrimidine kinase (UTP)
   4-Amino-5-hydroxymethyl-2-methylpyrimidine + UTP -> 4-Amino-2-methyl-5-phosphomethylpyrimidine + H+ + UDP  (cytosol)
   Genes: WP_088481233.1

4. Hydroxymethylpyrimidine kinase (GTP)
   4-Amino-5-hydroxymethyl-2-methylpyrimidine + GTP -> 4-Amino-2-methyl-5-phosphomethylpyrimidine + GDP + H+  (cytosol)
   Genes: WP_088481233.1

5. 2C-methyl-D-erythritol 2,4 cyclodiphosphate dehydratase
   2-C-methyl-D-erythritol 2,4-cyclodiphosphate + H+ + Ferredoxin (reduced form 4:2) -> 1-hydroxy-2-methyl-2-(E)-butenyl 4-diphosphate + H2O + Ferredoxin (oxidized form 4:2)  (cytosol)
   Genes: WP_088481841.1

6. Phosphopantothenate-cysteine ligase, EC 6.3.2.5
   D-4'-Phosphopantothenate + CTP + L-Cysteine -> N-((R)-4-Phosphopantothenoyl)-L-cysteine + CDP + H+ + Phosphate  (cytosol)
   Genes: WP_088481634.1

Genes: WP_088481337.1, WP_088481233.1, WP_088481841.1, WP_088481634.1

Subsystem: Vitamins and Cofactor Biosynthesis